# Oxidative phosphorylation - Pistacia vera (pistachio)
KEGG pathway pvy00190
Organism: Pistacia vera (pistachio) (Eukaryotes > Plants > Eudicots > Sumac family)
Projected from a reference pathway through KEGG orthologs, so not all of it need apply to this organism.
Class: Metabolism > Energy metabolism

Reactions:
* Succinate + Quinone => Fumarate + Hydroquinone. Quinone + Succinate <=> Hydroquinone + Fumarate (R02164, EC 1.3.5.1). Catalysed by succinate dehydrogenase (ubiquinone) flavoprotein subunit: 116113018, 116113091; succinate dehydrogenase (ubiquinone) iron-sulfur subunit: 116107816, 116123444.
* Ubiquinone + NADH + H+ => Ubiquinol + NAD+. Ubiquinone + NADH + H+ + 4 H+ <=> Ubiquinol + NAD+ + 4 H+ (R11945, EC 7.1.1.2). Catalysed by NADH-ubiquinone oxidoreductase chain 3: 116120443; NADH dehydrogenase (ubiquinone) Fe-S protein 1: 116118004; NADH dehydrogenase (ubiquinone) Fe-S protein 7: 116123281, 116143968; NADH dehydrogenase (ubiquinone) Fe-S protein 8: 116137143; NADH dehydrogenase (ubiquinone) flavoprotein 1: 116126439; NADH dehydrogenase (ubiquinone) flavoprotein 2: 116128351; NAD(P)H-quinone oxidoreductase subunit 1: ndhA (33127517); NAD(P)H-quinone oxidoreductase subunit 2: 116127445, ndhB (33127521), ndhB (33127571); NAD(P)H-quinone oxidoreductase subunit 3: ndhC (33127510); NAD(P)H-quinone oxidoreductase subunit 4: ndhD (33127503); NAD(P)H-quinone oxidoreductase subunit 4L: ndhE (33127538); NAD(P)H-quinone oxidoreductase subunit 5: ndhF (33127589); NAD(P)H-quinone oxidoreductase subunit 6: ndhG (33127531); NAD(P)H-quinone oxidoreductase subunit H: ndhH (33127481); NAD(P)H-quinone oxidoreductase subunit I: ndhI (33127515); NAD(P)H-quinone oxidoreductase subunit J: ndhJ (33127582); NAD(P)H-quinone oxidoreductase subunit K: ndhK (33127520).
* Ubiquinone + Succinate <=> Ubiquinol + Fumarate (R13223, EC 1.3.5.1). Catalysed by succinate dehydrogenase (ubiquinone) flavoprotein subunit: 116113018, 116113091; succinate dehydrogenase (ubiquinone) iron-sulfur subunit: 116107816, 116123444.

Other genes on the map:
* 116127179: NADH dehydrogenase [ubiquinone] iron-sulfur protein 4, mitochondrial-like [K03937]
* 116128950: NADH dehydrogenase [ubiquinone] iron-sulfur protein 4, mitochondrial-like [K03937]
* 116131437: NADH dehydrogenase [ubiquinone] iron-sulfur protein 4, mitochondrial [K03937]
* 116119830: NADH dehydrogenase [ubiquinone] iron-sulfur protein 5-B [K03938]
* 116106306: NADH dehydrogenase [ubiquinone] iron-sulfur protein 6, mitochondrial [K03939]
* 116120425: NADH dehydrogenase [ubiquinone] iron-sulfur protein 6, mitochondrial-like [K03939]
* 116129996: NADH dehydrogenase [ubiquinone] 1 alpha subcomplex subunit 1 [K03945]
* 116119867: NADH dehydrogenase [ubiquinone] 1 alpha subcomplex subunit 2-like [K03946]
* 116121223: NADH dehydrogenase [ubiquinone] 1 alpha subcomplex subunit 2-like [K03946]
* 116119704: probable NADH dehydrogenase [ubiquinone] 1 alpha subcomplex subunit 5, mitochondrial [K03949]
* 116127947: probable NADH dehydrogenase [ubiquinone] 1 alpha subcomplex subunit 5, mitochondrial [K03949]
* 116144105: NADH dehydrogenase [ubiquinone] 1 alpha subcomplex subunit 6 [K03950]
* 116108070: NADH dehydrogenase [ubiquinone] 1 alpha subcomplex subunit 9, mitochondrial [K03953]
* 116105246: acyl carrier protein 2, mitochondrial-like [K03955]
* 116107192: acyl carrier protein 2, mitochondrial [K03955]
* 116128783: acyl carrier protein 3, mitochondrial [K03955]
* 116136001: acyl carrier protein 1, mitochondrial [K03955]
* 116106365: probable NADH dehydrogenase [ubiquinone] 1 alpha subcomplex subunit 12 [K11352]
* 116134443: NADH dehydrogenase [ubiquinone] 1 alpha subcomplex subunit 13-A [K11353]
* 116129908: NADH dehydrogenase [ubiquinone] 1 beta subcomplex subunit 7-like [K03963]
* 116141797: NADH dehydrogenase [ubiquinone] 1 beta subcomplex subunit 7-like [K03963]
* 116143776: NADH dehydrogenase [ubiquinone] 1 beta subcomplex subunit 9 [K03965]
* 116137506: NADH dehydrogenase [ubiquinone] 1 beta subcomplex subunit 10-B-like [K03966]
* 116137869: NADH dehydrogenase [ubiquinone] 1 beta subcomplex subunit 10-B-like [K03966]
* 116107110: internal alternative NAD(P)H-ubiquinone oxidoreductase A2, mitochondrial-like [K03885; EC 1.6.5.9]
* 116107113: external alternative NAD(P)H-ubiquinone oxidoreductase B1, mitochondrial isoform X1 [K03885; EC 1.6.5.9]
* 116114764: external alternative NAD(P)H-ubiquinone oxidoreductase B1, mitochondrial-like isoform X1 [K03885; EC 1.6.5.9]
* 116129626: internal alternative NAD(P)H-ubiquinone oxidoreductase A2, mitochondrial-like [K03885; EC 1.6.5.9]
* 116135203: external alternative NAD(P)H-ubiquinone oxidoreductase B2, mitochondrial [K03885; EC 1.6.5.9]
* 116137839: uncharacterized protein LOC116137839 [K03885; EC 1.6.5.9]
* 116107764: cytochrome b-c1 complex subunit Rieske-4, mitochondrial-like [K00411; EC 7.1.1.8]
* 116113874: cytochrome b-c1 complex subunit Rieske-4, mitochondrial-like [K00411; EC 7.1.1.8]
* 116126158: cytochrome b-c1 complex subunit Rieske-4, mitochondrial-like [K00411; EC 7.1.1.8]
* 116133700: cytochrome b-c1 complex subunit Rieske-4, mitochondrial-like [K00411; EC 7.1.1.8]
* 116107714: cytochrome c1-2, heme protein, mitochondrial-like [K00413]
* 116123537: cytochrome c1-2, heme protein, mitochondrial-like isoform X1 [K00413]
* 116143759: cytochrome c1-2, heme protein, mitochondrial isoform X1 [K00413]
* 116143369: cytochrome b-c1 complex subunit 6 [K00416]
* 116115733: cytochrome b-c1 complex subunit 7-2 isoform X1 [K00417]
* 116132728: cytochrome b-c1 complex subunit 9 [K00419]
* 116122934: protoheme IX farnesyltransferase, mitochondrial [K02257; EC 2.5.1.141]
* 116138682: uncharacterized protein LOC116138682 [K02262]
* 116115712: cytochrome c oxidase subunit 5b-2, mitochondrial-like [K02265]
* 116123536: cytochrome c oxidase subunit 5b-1, mitochondrial-like [K02265]
* 116123539: cytochrome c oxidase subunit 5b-1, mitochondrial-like [K02265]
* 116133701: cytochrome c oxidase subunit 6a, mitochondrial isoform X1 [K02266]
* 116122231: cytochrome c oxidase subunit 6b-1-like [K02267]
* 116123816: cytochrome c oxidase subunit 6b-2 [K02267]
* 116140205: cytochrome c oxidase subunit 6b-3-like [K02267]
* 116143785: cytochrome c oxidase subunit 6b-2 [K02267]
* 116144795: cytochrome c oxidase subunit 6b-1 [K02267]
* 116144410: cytochrome c oxidase assembly protein COX11, mitochondrial isoform X1 [K02258]
* 116104894: cytochrome c oxidase assembly protein COX15-like [K02259; EC 1.17.99.9]
* 116138920: cytochrome c oxidase assembly protein COX15-like [K02259; EC 1.17.99.9]
* 116107622: cytochrome c oxidase copper chaperone 1-like [K02260]
* 116107623: cytochrome c oxidase copper chaperone 1-like [K02260]
* 116105742: cytochrome c [K08738]
* 116116651: cytochrome c-like [K08738]
* 116121918: cytochrome c [K08738]
* atpA (33127585): ATP synthase CF1 alpha subunit [K02111; EC 7.1.2.2, 7.2.2.1]
* atpB (33127525): ATP synthase CF1 beta subunit [K02112; EC 7.1.2.2, 7.2.2.1]
* 116111780: ATP synthase gamma chain, chloroplastic [K02115]
* 116137251: ATP synthase gamma chain, chloroplastic-like [K02115]
* 116116679: ATP synthase delta chain, chloroplastic-like [K02113]
* 116122507: ATP synthase delta chain, chloroplastic-like [K02113]
* 116142100: ATP synthase delta chain, chloroplastic [K02113]
* atpE (33127595): ATP synthase CF1 epsilon subunit [K02114]
* atpI (33127537): ATP synthase CF0 subunit IV [K02108]
* 116125081: uncharacterized protein LOC116125081 [K02109]
* 116138146: ATP synthase subunit b', chloroplastic-like [K02109]
* atpF (33127486): ATP synthase CF0 subunit I [K02109]
* 116121642: uncharacterized protein LOC116121642 [K02110]
* atpH (33127494): ATP synthase CF0 subunit III [K02110]
* 116142704: uncharacterized protein LOC116142704 [K02132]
* 116134959: ATP synthase subunit beta, mitochondrial [K02133; EC 7.1.2.2]
* 116139773: ATP synthase subunit beta, mitochondrial-like [K02133; EC 7.1.2.2]
* 116143946: ATP synthase subunit beta, mitochondrial-like [K02133; EC 7.1.2.2]
* 116111686: ATP synthase subunit gamma, mitochondrial [K02136]
* 116117660: ATP synthase subunit delta', mitochondrial [K02134]
* 116123265: ATP synthase subunit epsilon, mitochondrial [K02135]
* 116132419: ATP synthase subunit epsilon, mitochondrial-like [K02135]
* 116132259: ATP synthase subunit O, mitochondrial [K02137]
* 116124089: uncharacterized protein LOC116124089 [K02126]
* 116113985: LOW QUALITY PROTEIN: uncharacterized protein LOC116113985 [K02128]
* 116138236: ATP synthase subunit d, mitochondrial [K02138]
* 116110316: uncharacterized protein LOC116110316 [K02140]
* 116115859: uncharacterized protein LOC116115859 [K02140]
* 116123292: uncharacterized protein LOC116123292 [K02140]
* 116140328: uncharacterized protein LOC116140328 [K02140]
* 116143969: uncharacterized protein LOC116143969 [K02140]
* 116143970: uncharacterized protein LOC116143970 [K02140]
* 116116295: V-type proton ATPase catalytic subunit [K02145; EC 7.1.2.2]
* 116119038: V-type proton ATPase subunit
* 116123859: V-type proton ATPase subunit
* 116111317: V-type proton ATPase subunit [K02148]

Modules complete in this genome:
* NAD(P)H:quinone oxidoreductase, chloroplasts and cyanobacteria (M00145)
* F-type ATPase, prokaryotes and chloroplasts (M00157)
